Glycerolipid metabolism - Sinorhizobium garamanticum
KEGG pathway egi00561
Organism: Sinorhizobium garamanticum (Prokaryotes > Bacteria > Alphaproteobacteria > Sinorhizobium)
The steps and any description are KEGG's general ones. This genome's genes are matched to them by orthology.
Class: Metabolism > Lipid metabolism

[Reactions]
* 1-Acyl-sn-glycerol 3-phosphate => Phosphatidate. Phosphatidate + CoA <=> 1-Acyl-sn-glycerol 3-phosphate + Acyl-CoA (R02241, EC 2.3.1.51). Catalysed by 1-acyl-sn-glycerol-3-phosphate acyltransferase: PZN02_001899.
* UDP-glucose => UDP-6-sulfoquinovose. UDP-glucose + Sulfite <=> UDP-6-sulfoquinovose + H2O (R05775, EC 3.13.1.1). Catalysed by UDP-sulfoquinovose synthase: PZN02_001819.
* Glycerol => sn-Glycerol 3-phosphate. ATP + Glycerol <=> ADP + sn-Glycerol 3-phosphate (R00847, EC 2.7.1.30). Catalysed by glycerol kinase: glpK (PZN02_002282).
* Acyl phosphate + sn-Glycerol 3-phosphate => 1-Acyl-sn-glycerol 3-phosphate. Acyl phosphate + sn-Glycerol 3-phosphate <=> 1-Acyl-sn-glycerol 3-phosphate + Orthophosphate (R12241, EC 2.3.1.275). Catalysed by acyl phosphate:glycerol-3-phosphate acyltransferase: plsY (PZN02_003818).
* 1,2-Diacyl-sn-glycerol => Phosphatidate. ATP + 1,2-Diacyl-sn-glycerol <=> ADP + Phosphatidate (R02240, EC 2.7.1.107). Catalysed by diacylglycerol kinase (ATP): PZN02_003223.
* Digalactosyl-diacylglycerol => 1,2-Diacyl-3-beta-D-galactosyl-sn-glycerol. Digalactosyl-diacylglycerol + H2O <=> 1,2-Diacyl-3-beta-D-galactosyl-sn-glycerol + D-Galactose (R04470, EC 3.2.1.22). Catalysed by alpha-galactosidase: PZN02_005503, PZN02_005508.
* Glycerone => Glycerone phosphate. ATP + Glycerone <=> ADP + Glycerone phosphate (R01011, EC 2.7.1.29). Catalysed by glycerone kinase: PZN02_000242.
* Glycerone => Glycerone phosphate. Phosphoenolpyruvate + Glycerone <=> Pyruvate + Glycerone phosphate (R01012, EC 2.7.1.121). Catalysed by phosphoenolpyruvate---glycerone phosphotransferase subunit DhaK: dhaK (PZN02_000236); phosphoenolpyruvate---glycerone phosphotransferase subunit DhaL: dhaL (PZN02_000241); phosphoenolpyruvate---glycerone phosphotransferase subunit DhaM: dhaM (PZN02_000240).
* D-Glyceraldehyde <=> D-Glycerate. D-Glyceraldehyde + NAD+ + H2O <=> D-Glycerate + NADH + H+ (R01752, EC 1.2.1.3). Catalysed by aldehyde dehydrogenase (NAD+): PZN02_002122, PZN02_004647, PZN02_004815, PZN02_004998.
* D-Glycerate => 2-Phospho-D-glycerate. D-Glycerate + ATP <=> 2-Phospho-D-glycerate + ADP (R08572, EC 2.7.1.165). Catalysed by glycerate 2-kinase: PZN02_001298, PZN02_004829.
* Glycerol <=> D-Glyceraldehyde. Glycerol + NADP+ <=> D-Glyceraldehyde + NADPH + H+ (R01041, EC 1.1.1.2). Catalysed by alcohol dehydrogenase (NADP+): PZN02_001868.
* Acyl-[acyl-carrier protein] => Acyl phosphate. Acyl-[acyl-carrier protein] + Orthophosphate <=> Acyl phosphate + Acyl-carrier protein (R12240, EC 2.3.1.274). Catalysed by phosphate acyltransferase: plsX (PZN02_003904).

[Other genes on the map]
* PZN02_000617: ceramide glucosyltransferase [K29114; EC 2.4.1.-]
